Homocysteine biosynthesis

Organism: Triticum dicoccoides
Source: Plant Reactome R-TDI-1119450; GO: obsolete homocysteine biosynthetic process (GO:0071268)

Inferred computationally, by protein orthology, from the curated rice pathway; names of forms and residue numbers follow that pathway's proteins.

Parent pathway: Amino acid biosynthesis

Steps:

Reaction 1: Homoserine O-acetyltransferase
Reaction: homoserine + Ac-CoA -> O-acetyl-L-homoserine + CoA-SH
Location: cytosol
Catalyst: homoserine O-acetyltransferase, homoserine O-acetyltransferase activity (EC 2.3.1.31)
Where:
  homoserine = L-homoserine
  Ac-CoA = acetyl-CoA(4-)
  CoA-SH = coenzyme A(4-)
  homoserine O-acetyltransferase = any of Homologues of hydrolase (LOC_OS02G47780.1), Homologues of hydrolase (LOC_OS01G44960.1)
  Homologues of hydrolase (LOC_OS02G47780.1) = any of LOC119320167, LOC119317590
  Homologues of hydrolase (LOC_OS01G44960.1) = any of TRIDC3BG038700, LOC119268461, LOC119270378

Genes (5): LOC119268461, LOC119270378, LOC119317590, LOC119320167, TRIDC3BG038700